NAD Metabolism in Roseivivax atlanticus 22II s10s
Subsystem of EMBL GEMs Roseivivax atlanticus 22II s10s, a genome-scale metabolic model of Roseivivax atlanticus 22II s10s. It holds 5 reactions and 5 genes.
The model file names no subsystems; reactions are grouped by the subsystem or pathway that their identifiers have in BiGG, VMH, KEGG or MetaCyc, so a group may be only a fragment of its pathway.

- ATP + Deamino-NAD+ + L-Glutamine + H2O → AMP + L-Glutamate + H+ + NAD+ + Diphosphate in the cytosol. Nicotinate-mononucleotide adenylyltransferase (EC 6.3.5.1), encoded by WP_043842916.1.
- H2O + NMN → Phosphate + N Ribosylnicotinamide C11H15N2O5 in the cytosol. Nicotinamide ribonucleotide phosphohydrolase (EC 3.1.3.5), encoded by WP_043841089.1 or WP_043841692.1 or WP_043842832.1.
- Phosphate + N Ribosylnicotinamide C11H15N2O5 ⇌ H+ + Nicotinamide + Alpha-D-Ribose 1-phosphate in the cytosol. Purine nucleoside phosphorylase (EC 2.4.2.1), encoded by WP_043842860.1.
- ATP + Nicotinate D-ribonucleoside → ADP + H+ + Nicotinate D-ribonucleotide in the cytosol. Nicotinate D-ribonucleotide synthase (ATP) (EC 2.7.1.173), encoded by WP_043841089.1 or WP_043842832.1.
- H2O + Nicotinate D-ribonucleotide → Phosphate + Nicotinate D-ribonucleoside in the cytosol. 5'-nucleotidase (EC 3.1.3.5), encoded by WP_043841089.1 or WP_043841692.1.

Genes: WP_043842916.1, WP_043841089.1, WP_043842832.1, WP_043841692.1, WP_043842860.1